Pathway: Thiamine metabolism - Myxocyprinus asiaticus (Chinese sucker)
KEGG pathway masi00730
Organism: Myxocyprinus asiaticus (Chinese sucker) (Eukaryotes > Animals > Fishes > Cypriniformes)
Derived from the reference map by orthology, which does not show that the pathway is active here.
Class: Metabolism > Metabolism of cofactors and vitamins

## Reactions
* Thiamin monophosphate => Thiamine. Thiamin monophosphate + H2O <=> Thiamine + Orthophosphate (R02135, EC 3.1.3.1, 3.1.3.2). Catalysed by alkaline phosphatase: alpl (127426202), 127427591, alp3 (127429929), alpi.2 (127438231), alpi.1 (127438485); low molecular weight phosphotyrosine protein phosphatase: 127419275, 127419928.
* Thiamine => Thiamin diphosphate. ATP + Thiamine <=> AMP + Thiamin diphosphate (R00619, EC 2.7.6.2). Catalysed by thiamine pyrophosphokinase: tpk1 (127431527).
* Thiamin diphosphate => Thiamin monophosphate. Thiamin diphosphate + H2O <=> Thiamin monophosphate + Orthophosphate (R00615, EC 3.6.1.15). Catalysed by nucleoside-triphosphatase: ntpcr (127414397).
* Thiamin triphosphate => Thiamin diphosphate. Thiamin triphosphate + H2O <=> Thiamin diphosphate + Orthophosphate (R00618, EC 3.6.1.28). Catalysed by thiamine-triphosphatase: thtpa (127434330).
* Thiamin diphosphate => Thiamin triphosphate. Thiamin diphosphate + ADP <=> Thiamin triphosphate + AMP (R11319, EC 2.7.4.3). Catalysed by adenylate kinase: 127420823, 127424956, 127426422, 127428370, 127436185, 127439665, 127439711, 127441616, 127441992, 127446344, 127449409, ak7b (127454775).
* [Enzyme]-cysteine + L-Cysteine => [Enzyme]-S-sulfanylcysteine. [Enzyme]-cysteine + L-Cysteine <=> [Enzyme]-S-sulfanylcysteine + L-Alanine (R07460, EC 2.8.1.7). Catalysed by cysteine desulfurase: 127426374, 127427974.
